# Streptomycin biosynthesis - Ruminococcaceae bacterium CPB6
KEGG pathway rbp00521
Organism: Ruminococcaceae bacterium CPB6 (Prokaryotes > Bacteria > Clostridia > unclassified Oscillospiraceae)
Genes are placed on KEGG's reference pathway by orthology. The organism may not use every step.
Class: Metabolism > Biosynthesis of other secondary metabolites

## Reactions
D-Glucose 1-phosphate <=> D-Glucose 6-phosphate (R08639, EC 5.4.2.2). Catalysed by phosphoglucomutase: B6259_01995, B6259_09970.
D-Glucose => D-Glucose 6-phosphate. ATP + D-Glucose <=> ADP + D-Glucose 6-phosphate (R00299, EC 2.7.1.2). Catalysed by glucokinase: B6259_01985, B6259_07055.
